Histidine metabolism in Streptomyces qinglanensis CGMCC 4 6825
Subsystem of EMBL GEMs Streptomyces qinglanensis CGMCC 4 6825, a genome-scale metabolic model of Streptomyces qinglanensis CGMCC 4 6825. It holds 17 reactions and 20 genes.
The model file names no subsystems; reactions are grouped by the subsystem or pathway that their identifiers have in BiGG, VMH, KEGG or MetaCyc, so a group may be only a fragment of its pathway.

reaction | equation | compartment | EC | gene rule | PMID
ALLTAHr: Allantoate amidinohydrolase  reversible | Allantoate + H2O ⇌ (-)-Ureidoglycolate + Urea | cytosol | 3.5.3.4 | WP_075000023.1 or WP_075002287.1 | -
PRPPS: Phosphoribosylpyrophosphate synthetase | ATP + Alpha-D-Ribose 5-phosphate ⇌ AMP + H+ + 5-Phospho-alpha-D-ribose 1-diphosphate | cytosol | 2.7.6.1 | WP_019356982.1 | -
ATPPRT: ATP phosphoribosyltransferase | ATP + 5-Phospho-alpha-D-ribose 1-diphosphate → Diphosphate + 1-(5-Phosphoribosyl)-ATP | cytosol | 2.4.2.17 | WP_075002948.1 | -
PRATPP: Phosphoribosyl-ATP pyrophosphatase | H2O + 1-(5-Phosphoribosyl)-ATP → H+ + Diphosphate + 1-(5-Phosphoribosyl)-AMP | cytosol | 3.6.1.31 | WP_019356185.1 | -
PRAMPC: Phosphoribosyl-AMP cyclohydrolase | H2O + 1-(5-Phosphoribosyl)-AMP → 1-(5-Phosphoribosyl)-5-[(5-phosphoribosylamino)methylideneamino]imidazole-4-carboxamide | cytosol | 3.5.4.19 | WP_074998255.1 | -
PRMICI: 1-(5-phosphoribosyl)-5-[(5-phosphoribosylamino)methylideneamino)imidazole-4-carboxamide isomerase | 1-(5-Phosphoribosyl)-5-[(5-phosphoribosylamino)methylideneamino]imidazole-4-carboxamide ⇌ 5-[(5-phospho-1-deoxyribulos-1-ylamino)methylideneamino]-1-(5-phosphoribosyl)imidazole-4-carboxamide | cytosol | 5.3.1.16 | WP_074998742.1 | -
IG3PS: Imidazole-glycerol-3-phosphate synthase | L-Glutamine + 5-[(5-phospho-1-deoxyribulos-1-ylamino)methylideneamino]-1-(5-phosphoribosyl)imidazole-4-carboxamide → 5-Amino-1-(5-Phospho-D-ribosyl)imidazole-4-carboxamide + D-erythro-1-(Imidazol-4-yl)glycerol 3-phosphate + L-Glutamate + H+ | cytosol | 4.1.3.- | WP_074998266.1 | -
IGPDH: Imidazoleglycerol-phosphate dehydratase | D-erythro-1-(Imidazol-4-yl)glycerol 3-phosphate → H2O + 3-(Imidazol-4-yl)-2-oxopropyl phosphate | cytosol | 4.2.1.19 | WP_074998269.1 or WP_079171980.1 | -
HSTPT: Histidinol-phosphate transaminase | L-Glutamate + 3-(Imidazol-4-yl)-2-oxopropyl phosphate → 2-Oxoglutarate + L-Histidinol phosphate | cytosol | 2.6.1.9 | WP_074998068.1 or WP_074998270.1 or WP_074999105.1 | -
HISTP: Histidinol-phosphatase | H2O + L-Histidinol phosphate → L-Histidinol + Phosphate | cytosol | 3.1.3.15 | WP_075001650.1 or WP_079171980.1 | -
HISTD: Histidinol dehydrogenase | H2O + L-Histidinol + 2 NAD+ → 3 H+ + L-Histidine + 2 NADH | cytosol | 1.1.1.23 | WP_074998271.1 | -
HISDr: Histidase r | L-Histidine → Ammonium + Urocanate | cytosol | 4.3.1.3 | WP_074999505.1 or WP_075002045.1 | -
URCN: Urocanase | H2O + Urocanate → 4-Imidazolone-5-propanoate | cytosol | 4.2.1.49 | WP_075002288.1 | -
IZPN: Imidazolonepropionase | H2O + 4-Imidazolone-5-propanoate → H+ + N-Formimidoyl-L-glutamate | cytosol | 3.5.2.7 | WP_075002285.1 | -
FGLU: Formimidoylglutamase | H+ + H2O + N-Formimidoyl-L-glutamate → L-Glutamate + Formamide | cytosol | 3.5.3.8 | - | -
FORGLUIH | 2 H+ + H2O + N-Formimidoyl-L-glutamate → Ammonia + N-Formyl-L-glutamate | cytosol | 3.5.3.13 | WP_075002286.1 | -
NFORGLUAH: N-Formyl-L-glutamate amidohydrolase | H2O + N-Formyl-L-glutamate → Formate + L-Glutamate + 2 H+ | cytosol | 3.5.1.68 | - | -

Genes: WP_075000023.1, WP_075002287.1, WP_075002948.1, WP_075002286.1, WP_074999505.1, WP_075002045.1, WP_074998271.1, WP_075001650.1, WP_079171980.1, WP_074998068.1, WP_074998270.1, WP_074999105.1, WP_074998266.1, WP_074998269.1, WP_075002285.1, WP_074998255.1, WP_019356185.1, WP_074998742.1, WP_019356982.1, WP_075002288.1